Organism: Lotus japonicus
Source: MapMan bin assignment (MapMan store resource 543)

Genes assigned to this bin (1):
- lotjagi2g1v0302800

MapMan bin: Protein modification > glycosylation > N-linked glycosylation > complex N-glycan maturation > beta-1,3-galactosyltransferase
Identifier: 18.1.1.6.9
Parent bin: Protein modification > glycosylation > N-linked glycosylation > complex N-glycan maturation
